Glutathione biosynthesis in Sphingomonas koreensis

Class: Sulfur metabolism. Proteins placed by automatic annotation (unreviewed entries).

Sub-pathway: glutathione from L-cysteine and L-glutamate
Step 2 of 2: glutathione synthase (EC 6.3.2.3). Genes: gshB (BRX40_00930, A0A1L6J5J0)
  gamma-L-glutamyl-L-cysteine + glycine + ATP = glutathione + ADP + phosphate + H(+) [RHEA:13557]
